Tricarboxylic acid cycle in Helicobacter winghamensis

Class: Carbohydrate metabolism. Proteins placed by automatic annotation (unreviewed entries).

Sub-pathway: (S)-malate from fumarate
Step 1 of 1: fumarate hydratase (EC 4.2.1.2). Genes: fumC (BCM31_05720, A0A2N3PL65)
  (S)-malate = fumarate + H2O [RHEA:12460]

Sub-pathway: oxaloacetate from (S)-malate (quinone route)
Step 1 of 1: malate dehydrogenase (quinone) (EC 1.1.5.4). Genes: BCM31_02025 (A0A2N3PKR2)
  (S)-malate + a quinone = a quinol + oxaloacetate [RHEA:46012]

Sub-pathway: isocitrate from oxaloacetate
Step 1 of 2: citrate synthase (unknown stereospecificity) (EC 2.3.3.16); citrate (Si)-synthase (EC 2.3.3.1). Genes: BCM31_05220 (A0A2N3PKR7)
  oxaloacetate + acetyl-CoA + H2O = citrate + CoA + H(+) [RHEA:16845]
Step 2 of 2: aconitate hydratase (EC 4.2.1.3); 2-methylisocitrate dehydratase (EC 4.2.1.99). Genes: BCM31_01695 (A0A2N3PKH1)
  citrate = D-threo-isocitrate [RHEA:10336]
  (2S,3R)-3-hydroxybutane-1,2,3-tricarboxylate = 2-methyl-cis-aconitate + H2O [RHEA:17941]
